MapMan bin: Amino acid metabolism > degradation > aromatic amino acid > tyrosine > maleylacetoacetate isomerase
Species: Marchantia polymorpha
Database: MapMan bin assignment (PLAZA 5.0)
Identifier: 4.2.8.4.3
Parent bin: Amino acid metabolism > degradation > aromatic amino acid > tyrosine

Genes assigned to this bin (1):
- Mapoly0048s0066
